Organism: Schizopora paradoxa. Proteins placed by automatic annotation (unreviewed entries).

Sub-pathway: alpha-D-mannose 1-phosphate from D-fructose 6-phosphate
Step 1 of 2: mannose-6-phosphate isomerase (EC 5.3.1.8). Genes: SCHPADRAFT_623909 (A0A0H2R866), SCHPADRAFT_937097 (A0A0H2S6Z5)
  D-mannose 6-phosphate = D-fructose 6-phosphate [RHEA:12356]
Step 2 of 2: phosphomannomutase (EC 5.4.2.8). Genes: SCHPADRAFT_920393 (A0A0H2SDH9), SCHPADRAFT_992807 (A0A0H2SQB8)
  alpha-D-mannose 1-phosphate = D-mannose 6-phosphate [RHEA:11140]

Pathway: GDP-alpha-D-mannose biosynthesis (nucleotide-sugar biosynthesis) in Schizopora paradoxa.
